Organism: Populus trichocarpa
Source: PlantGSEA

Genes (1):
Potri.001G305300

Set: KEGG_GTP-BINDING_PROTEIN_LEPA
GTP-binding protein LepA
